Peptidoglycan biosynthesis in Aliivibrio finisterrensis
Subsystem of Aliivibrio_finisterrensis_MAG_02__testmultiplegenomes_RAST_fbamodel_SEED_model (TheMEMOLab/SalmonMicrobialGenomeAtlas_SMGA), a genome-scale metabolic model of Aliivibrio finisterrensis. It holds 7 reactions and 5 genes.
The model file names no subsystems; reactions are grouped by the subsystem or pathway that their identifiers have in BiGG, VMH, KEGG or MetaCyc, so a group may be only a fragment of its pathway.

1. UDP-N-acetylmuramoyl-L-alanyl-D-glutamyl-L-lysine:alanyl-D-alanine, EC 6.3.2.10
   ATP + Ala-Ala + UDP-N-acetylmuramoyl-L-alanyl-gamma-D-glutamyl-L-lysine -> ADP + Phosphate + H+ + UDPMurAc(oyl-L-Ala-D-gamma-Glu-L-Lys-D-Ala-D-Ala)  (cytosol_0)
   Genes: Aliivibrio_finisterrensis_MAG_02__testmultiplegenomes.RAST.CDS.4756

2. UDPMurAcoyl L Ala D gamma Glu L Lys D Ala D Ala undecaprenyl phosphate phospho N acetylmuramoyl pentapeptide transferase, EC 2.7.8.13
   Undecaprenylphosphate + UDPMurAc(oyl-L-Ala-D-gamma-Glu-L-Lys-D-Ala-D-Ala) <-> UMP + MurAc(oyl-L-Ala-D-gamma-Glu-L-Lys-D-Ala-D-Ala)-diphospho- undecaprenol  (cytosol_0)
   Genes: Aliivibrio_finisterrensis_MAG_02__testmultiplegenomes.RAST.CDS.4755

3. UDP N acetylmuramoyl L alanyl gamma D glutamyl meso 2 6 diaminopimeloyl D alanyl D alanine undecaprenyl phosphate phospho N acetylmuramoyl pentapeptide transferase, EC 2.7.8.13
   Undecaprenylphosphate + UDP-N-acetylmuramoyl-L-alanyl-D-glutamyl-6-carboxy-L-lysyl-D-alanyl- D-alanine <-> UMP + Undecaprenyl-diphospho-N-acetylmuramoyl-L-alanyl-D-glutamyl-meso-2-6-diaminopimeloyl-D-alanyl-D-alanine  (cytosol_0)
   Genes: Aliivibrio_finisterrensis_MAG_02__testmultiplegenomes.RAST.CDS.4755

4. UDP N acetyl D glucosamine undecaprenyl diphospho N acetylmuramoyl L alanyl gamma D glutamyl meso 2 6 diaminopimeloyl D alanyl D alanine 4 beta N acetylglucosaminlytransferase, EC 2.4.1.227
   UDP-N-acetylglucosamine + Undecaprenyl-diphospho-N-acetylmuramoyl-L-alanyl-D-glutamyl-meso-2-6-diaminopimeloyl-D-alanyl-D-alanine <-> UDP + Undecaprenyl-diphospho-N-acetylmuramoyl--N-acetylglucosamine-L-ala-D-glu-meso-2-6-diaminopimeloyl-D-ala-D-ala  (cytosol_0)
   Genes: Aliivibrio_finisterrensis_MAG_02__testmultiplegenomes.RAST.CDS.4752

5. UDP N acetyl D glucosamine N acetyl alpha D muramyloyl L Ala gamma D Glu L Lys D Ala D Ala diphosphoundecaprenol 4 beta N acetylglucosaminlytransferase, EC 2.4.1.227
   UDP-N-acetylglucosamine + MurAc(oyl-L-Ala-D-gamma-Glu-L-Lys-D-Ala-D-Ala)-diphospho- undecaprenol <-> UDP + Undecaprenyl-diphospho-N-acetylmuramoyl-(N-acetylglucosamine)-L-alanyl-gamma-D-glutamyl-L-lysyl-D-alanyl-D-alanine  (cytosol_0)
   Genes: Aliivibrio_finisterrensis_MAG_02__testmultiplegenomes.RAST.CDS.4752

6. Undecaprenyl diphospho N acetylmuramoyl N acetylglucosamine L alanyl gamma D glutamyl L lysyl D alanyl D alanine ammonia ligase ADP forming, EC 6.3.5.-
   ATP + NH3 + Undecaprenyl-diphospho-N-acetylmuramoyl-(N-acetylglucosamine)-L-alanyl-gamma-D-glutamyl-L-lysyl-D-alanyl-D-alanine -> ADP + Phosphate + H+ + Undecaprenyl-diphospho-N-acetylmuramoyl-(N-acetylglucosamine)-L-alanyl-D-isoglutaminyl-L-lysyl-D-alanyl-D-alanine  (cytosol_0)
   Genes: Aliivibrio_finisterrensis_MAG_02__testmultiplegenomes.RAST.CDS.1859

7. Undecaprenyl-diphosphate phosphohydrolase, EC 3.6.1.27
   H2O + Bactoprenyl diphosphate -> Phosphate + 2 H+ + Undecaprenylphosphate  (cytosol_0)
   Genes: Aliivibrio_finisterrensis_MAG_02__testmultiplegenomes.RAST.CDS.4093